ENSA: predicted functional interactions
Reactome functional interaction network. Organism: Homo sapiens.

ENSA has a predicted functional interaction (classifier score) with ARPP19 (0.93), PPP2CA (0.90), PPP2CB (0.89).